Pathway: IgSF CAM signaling - Penicillium digitatum
KEGG pathway pdp04517
Organism: Penicillium digitatum (Eukaryotes > Fungi > Ascomycetes > Eurotiomycetes)
The steps and any description are KEGG's general ones. This genome's genes are matched to them by orthology.

Interactions and regulation (reference wiring, genes placed by orthology):
- Key: -> activation, -| inhibition, => induced expression, =| repressed expression, --- binding, -+- dissociation, ..> indirect effect, -/- lost interaction, ... state change.
- PDIP_80070 [PAK1] -> PDIP_86770 [CDC42]; PDIP_00590 [RAC1]
- PDIP_75440 [ARF6] -> PDIP_00590 [RAC1]
- PDIP_61790 [WASL] -> PDIP_74910 [ARPC5] group (PDIP_74910 [ARPC5], PDIP_62010 [ARPC4], PDIP_47750 [ARPC3], PDIP_68280 [ARPC1A_B], PDIP_60290 [ACTR3], PDIP_27720 [ACTR2], PDIP_10460 [ARPC2]) (indirect effect)

Genes:
- PDIP_63480: Tubulin alpha-1 subunit [K07374]
- PDIP_27420: Tubulin beta, putative [K07375]
- PDIP_68740: Rho GTPase Rho1 [K04513]
- PDIP_80070: Serine/threonine-protein kinase ste20 [K04409; EC 2.7.11.1]
- PDIP_86770: Rho GTPase ModA, putative [K04393]
- PDIP_00590: hypothetical protein [K04392]
- PDIP_18790: Glycogen synthase kinase (Skp1), putative [K03083; EC 2.7.11.26]
- PDIP_61790: Proline-rich protein LAS17 [K23612]
- PDIP_51590: Myosin type II heavy chain, putative [K10352]
- PDIP_75440: ADP-ribosylation factor 6, putative [K07941]
- PDIP_27720: Actin-like protein, putative [K17260]
- PDIP_60290: Arp2/3 complex subunit (Arp3), putative [K18584]
- PDIP_68280: Actin-related protein 2/3 complex subunit 1A, putative [K05757]
- PDIP_10460: hypothetical protein [K05758]
- PDIP_47750: hypothetical protein [K05756]
- PDIP_62010: ARP2/3 complex 20 kDa subunit (P20-ARC), putative [K05755]
- PDIP_74910: Actin-related protein 2/3 complex subunit 5 [K05754]
- PDIP_59840: Protein kinase [K02677; EC 2.7.11.13]
